A KEGG organism pathway
Organism: Colletotrichum higginsianum (Eukaryotes > Fungi > Ascomycetes > Sordariomycetes)
Projected from a reference pathway through KEGG orthologs, so not all of it need apply to this organism.
Only part of this genome's gene assignments is listed here.

Interactions and regulation (reference wiring, genes placed by orthology):
* CH63R_09282 [KRAS]/CH63R_13985 [KRAS] activates CH63R_02689 [PKA]/CH63R_07193 [PKA].
* CH63R_02689 [PKA]/CH63R_07193 [PKA] indirectly inhibits CH63R_02250 [ULK2] by phosphorylation.
* CH63R_07419 [RAPTOR] binds CH63R_06911 [MTOR].
* The complex of CH63R_02250 [ULK2] + CH63R_08952 [SNF1] + CH63R_10834 [SAK1] activates CH63R_08952 [SNF1] by phosphorylation.
* CH63R_08952 [SNF1] indirectly activates CH63R_02250 [ULK2].
* CH63R_01971 [SPT]/CH63R_11902 [SPT] inhibits the complex of CH63R_07419 [RAPTOR] + CH63R_06911 [MTOR].
* The complex of CH63R_07419 [RAPTOR] + CH63R_06911 [MTOR] activates CH63R_00604 [SCH9] by phosphorylation.
* CH63R_00604 [SCH9] inhibits CH63R_08549 [MAPK7] and CH63R_11759 [RIM15].
* CH63R_08549 [MAPK7] inhibits CH63R_02689 [PKA]/CH63R_07193 [PKA] by phosphorylation.
* The complex of CH63R_04279 [EIF2AK4] + CH63R_07419 [RAPTOR] + CH63R_06911 [MTOR] inhibits CH63R_04279 [EIF2AK4] by phosphorylation.
* The complex of CH63R_07782 [IGBP1] + CH63R_07419 [RAPTOR] + CH63R_06911 [MTOR] + CH63R_04798 [PPP2C] activates CH63R_07782 [IGBP1] by phosphorylation.
* CH63R_07782 [IGBP1] activates CH63R_04798 [PPP2C].
* CH63R_04798 [PPP2C] indirectly inhibits CH63R_02250 [ULK2] by dephosphorylation.
* CH63R_02825 [TIPRL] inhibits CH63R_07782 [IGBP1].
* CH63R_13753 [IPMK] indirectly inhibits 1-Phosphatidyl-1D-myo-inositol 3-phosphate.
* CH63R_04802 [PIK3R4] activates CH63R_07596 [PIK3C3].
* CH63R_07596 [PIK3C3] activates 1-Phosphatidyl-D-myo-inositol by phosphorylation.
* CH63R_02795 [MTMR6_7_8] activates 1-Phosphatidyl-1D-myo-inositol 3-phosphate by dephosphorylation.
* CH63R_10829 [IP6K] indirectly inhibits 1-Phosphatidyl-1D-myo-inositol 3-phosphate.
* CH63R_11885 [ATG4] inhibits Phosphatidylethanolamine.

Genes:
* CH63R_01971: Aminotransferase class I and II [K00654; EC 2.3.1.50]
* CH63R_11902: Aminotransferase class I and II [K00654; EC 2.3.1.50]
* CH63R_07596: Phosphatidylinositol 3 [K00914; EC 2.7.1.137]
* CH63R_13753: Inositol polyphosphate kinase [K00915; EC 2.7.1.140, 2.7.1.151]
* CH63R_00865: Alkaline proteinase [K01336; EC 3.4.21.48, 3.4.21.-]
* CH63R_02862: Alkaline proteinase [K01336; EC 3.4.21.48, 3.4.21.-]
* CH63R_07309: Subtilisin-like serine protease [K01336; EC 3.4.21.48, 3.4.21.-]
* CH63R_07970: Subtilase [K01336; EC 3.4.21.48, 3.4.21.-]
* CH63R_13070: Alkaline serine protease Alp1 [K01336; EC 3.4.21.48, 3.4.21.-]
* CH63R_01191: Vacuolar protease A [K01381; EC 3.4.23.25]
* CH63R_02689: Catalytic subunit of cAMP-dependent protein kinase [K04345; EC 2.7.11.11]
* CH63R_07193: Serine threonine-protein kinase prkx [K04345; EC 2.7.11.11]
* CH63R_04798: Serine/threonine-protein phosphatase [K04382; EC 3.1.3.16]
* CH63R_08549: Mitogen-activated protein kinase [K04464; EC 2.7.11.24]
* CH63R_01059: WD repeat domain-containing protein [K05757]
* CH63R_10903: ATPase [K06027; EC 3.6.4.6]
* CH63R_02573: PHO system negative regulator [K06655; EC 2.7.11.22]
* CH63R_06911: FAT domain-containing protein [K07203; EC 2.7.11.1]
* CH63R_07419: WD repeat domain-containing protein mip1 [K07204]
* CH63R_10829: Inositol polyphosphate kinase [K07756; EC 2.7.4.21]
* CH63R_09282: Ras-2 protein [K07827]
* CH63R_13985: Ras-like protein [K07827]
* CH63R_04370: Ras family protein [K07897; EC 3.6.5.2]
* CH63R_02250: Serine/threonine-protein kinase ATG1 [K08269; EC 2.7.11.1]
* CH63R_03202: Kinase activator [K08329]
* CH63R_04802: Protein kinase [K08333; EC 2.7.11.1]
* CH63R_11885: Cysteine protease atg4 [K08342; EC 3.4.22.-]
* CH63R_03144: PX domain-containing protein [K08502]
* CH63R_08952: Carbon catabolite derepressing protein kinase [K12761; EC 2.7.11.1]
* CH63R_11759: Response regulator receiver rim15p [K12767; EC 2.7.11.36]
* CH63R_01612: Transmembrane amino acid transporter [K14209]
* CH63R_04217: Transmembrane amino acid transporter [K14209]
* CH63R_04279: Protein kinase [K16196; EC 2.7.11.1]
* CH63R_07782: TAP42-like family protein [K17606]
* CH63R_02825: hypothetical protein [K17607]
* CH63R_02970: Autophagy related lipase [K17900; EC 3.1.1.3]
* CH63R_02795: Protein phosphatase [K18083; EC 3.1.3.64, 3.1.3.95]
* CH63R_10060: Actin-like protein 3 [K18584]
* CH63R_00604: Serine threonine-protein kinase sck1 [K19800; EC 2.7.11.1]
* CH63R_10771: Autophagy-related protein 27 [K21141]
* CH63R_10834: Serine threonine-protein kinase ssp1 [K21157; EC 2.7.11.1]
* CH63R_07378: Cyclin [K21197]

This pathway is Autophagy - yeast - Colletotrichum higginsianum.
KEGG pathway chig04138
Class: Cellular Processes > Transport and catabolism
